Amino acid metabolism > biosynthesis > glutamate family > glutamate-derived amino acids > arginine > carbamoyl phosphate synthetase heterodimer > large subunit
Punica granatum, MapMan bin assignment (PLAZA 5.0)

Identifier: 4.1.1.1.2.1.1
Parent bin: Amino acid metabolism > biosynthesis > glutamate family > glutamate-derived amino acids > arginine > carbamoyl phosphate synthetase heterodimer

Genes assigned to this bin (1):
- PGR031G3879
